Organism: Mus musculus (translated from human by orthology)

Regulation collected from pathway and interaction resources:
Trim25 (E3 ubiquitin/ISG15 ligase TRIM25) activates [this gene product] [HINT, SIGNOR; PMID 28202764, 29117863, 28060952]
Gsk3b (Glycogen synthase kinase-3 beta) activates [this gene product] [REACH, SIGNOR, Sparser; PMID 22514281]
Stat1 induces transcription of [this gene product] [DoRothEA-A, ENCODE-proximal, ORegAnno, PAZAR, ReMap, DoRothEA confidence A; PMID 19122651, 22951020]
Foxp3 (Forkhead box protein P3) regulates transcription of [this gene product] [HTRIdb; PMID 20554955]

Target: D3Z5I1
Identifier: D3Z5I1